Organism: Oryza meridionalis

Inferred computationally, by protein orthology, from the curated rice pathway; names of forms and residue numbers follow that pathway's proteins.

Steps, following the curated links (steps without a link are placed after those that make their inputs):

Step 1: hydroxymethylbilane synthase
Reaction: 4 PBG + H2O => 4 NH3 + HMBL
Location: plastid stroma
Catalysed by: Homologues of hydroxymethylbilane synthase (LOC_OS02G07230.1), hydroxymethylbilane synthase activity (EC 2.5.1.61)
Where:
  PBG = porphobilinogen(1-)
  HMBL = preuroporphyrinogen(8-)
  Homologues of hydroxymethylbilane synthase (LOC_OS02G07230.1) = any of OMERI02G06080
Next: step 2

Step 2: uroporphyrinogen-III synthase
Reaction: HMBL => H2O + uroporphyrinogen-III
Location: plastid stroma
Catalysed by: OMERI03G06130, uroporphyrinogen-III synthase activity (EC 4.2.1.75)

Step 3: glutamate-1-semialdehyde 2,1-aminomutase
Reaction: glutamate-1-semialdehyde => 5-amino-levulinate
Location: plastid stroma
Catalysed by: OMERI06G13660, glutamate-1-semialdehyde 2,1-aminomutase activity (EC 5.4.3.8)
Where:
  glutamate-1-semialdehyde = (S)-4-amino-5-oxopentanoic acid
  5-amino-levulinate = 5-ammoniolevulinate

Members (3): OMERI02G06080, OMERI03G06130, OMERI06G13660

Pathway: Tetrapyrrole biosynthesis I
Plant Reactome R-OME-4827054; GO: tetrapyrrole biosynthetic process (GO:0033014)

Part of: Cofactor biosyntheses